Glycerol degradation via glycerol kinase pathway in Penicillium italicum

Class: Polyol metabolism. Proteins placed by automatic annotation (unreviewed entries).

Other members. Genes: PITC_094410 (A0A0A2KIC6), PITC_045680 (A0A0A2KZ32), PITC_068210 (A0A0A2LGP1)
